Organism: Pedosphaera parvula Ellin514. Proteins placed by automatic annotation (unreviewed entries).

Sub-pathway: (S)-allantoin from urate
Step 1 of 3: factor independent urate hydroxylase (EC 1.7.3.3). Genes: Cflav_PD2313 (B9XKX5)
  urate + O2 + H2O = 5-hydroxyisourate + H2O2 [RHEA:21368]
Step 3 of 3: 2-oxo-4-hydroxy-4-carboxy-5-ureidoimidazoline decarboxylase (EC 4.1.1.97). Genes: Cflav_PD2322 (B9XKY4)
  5-hydroxy-2-oxo-4-ureido-2,5-dihydro-1H-imidazole-5-carboxylate + H(+) = (S)-allantoin + CO2 [RHEA:26301]

Pathway: urate degradation (purine metabolism) in Pedosphaera parvula Ellin514.
